A KEGG organism pathway
Organism: Candidatus Megaera endosymbiont of Mesostigma viride (Prokaryotes > Bacteria > Alphaproteobacteria > Megaera)
The steps and any description are KEGG's general ones. This genome's genes are matched to them by orthology.

[Reactions]
- 1D-myo-Inositol 3-phosphate => myo-Inositol. 1D-myo-Inositol 3-phosphate + H2O <=> myo-Inositol + Orthophosphate (R01187, EC 3.1.3.25). Catalysed by myo-inositol-1(or 4)-monophosphatase: LF888_05845.
- Inositol 1-phosphate => myo-Inositol. Inositol 1-phosphate + H2O <=> myo-Inositol + Orthophosphate (R01185, EC 3.1.3.25). Catalysed by myo-inositol-1(or 4)-monophosphatase: LF888_05845.
- Glycerone phosphate => D-Glyceraldehyde 3-phosphate. D-Glyceraldehyde 3-phosphate <=> Glycerone phosphate (R01015, EC 5.3.1.1). Catalysed by triosephosphate isomerase (TIM): tpiA (LF888_00915).
- myo-Inositol 4-phosphate => myo-Inositol. myo-Inositol 4-phosphate + H2O <=> myo-Inositol + Orthophosphate (R01186, EC 3.1.3.25). Catalysed by myo-inositol-1(or 4)-monophosphatase: LF888_05845.

The pathway described above: Inositol phosphate metabolism - Candidatus Megaera endosymbiont of Mesostigma viride
KEGG pathway menm00562
Class: Metabolism > Carbohydrate metabolism
